AGORA2 Paeniclostridium sordellii W2948: Purine synthesis
Organism: Paeniclostridium sordellii W2948
11 reactions and 9 genes.
Reactions are grouped by the subsystem they have in other AGORA2 strains.

- N6-(1,2-Dicarboxyethyl)-AMP <=> AMP + Fumarate in the cytoplasm. adenylsuccinate lyase (EC 4.3.2.2), encoded by Paeniclostridium_sordellii_W2948__.RAST.CDS.2012.
- (S)-2-[5-Amino-1-(5-phospho-D-ribosyl)imidazole-4-carboxamido]succinate <=> 5-Amino-1-(5-Phospho-D-ribosyl)imidazole-4-carboxamide + Fumarate in the cytoplasm. adenylosuccinate lyase (EC 4.3.2.2), encoded by Paeniclostridium_sordellii_W2948__.RAST.CDS.2012.
- 10-Formyltetrahydrofolate + 5-Amino-1-(5-Phospho-D-ribosyl)imidazole-4-carboxamide <=> 5-Formamido-1-(5-phospho-D-ribosyl)imidazole-4-carboxamide + 5,6,7,8-Tetrahydrofolate in the cytoplasm. Phosphoribosylaminoimidazolecarboxamide Formyltransferase (EC 2.1.2.3), encoded by Paeniclostridium_sordellii_W2948__.RAST.CDS.3093 and Paeniclostridium_sordellii_W2948__.RAST.CDS.3093.
- H2O + IMP <=> 5-Formamido-1-(5-phospho-D-ribosyl)imidazole-4-carboxamide in the cytoplasm. IMP Cyclohydrolase (EC 2.1.2.3, 3.5.4.10), encoded by Paeniclostridium_sordellii_W2948__.RAST.CDS.3093 and Paeniclostridium_sordellii_W2948__.RAST.CDS.3093.
- L-glutamine + H2O + 5-Phospho-alpha-D-ribose 1-diphosphate => L-glutamate + Diphosphate + 5-Phospho-beta-D-ribosylamine in the cytoplasm. Glutamine Phosphoribosyldiphosphate Amidotransferase (EC 2.4.2.14), encoded by Paeniclostridium_sordellii_W2948__.RAST.CDS.3096.
- ATP + Glycine + 5-Phospho-beta-D-ribosylamine => ADP + N1-(5-Phospho-D-ribosyl)glycinamide + H+ + phosphate in the cytoplasm. phosphoribosylglycinamide synthetase (EC 6.3.4.13), encoded by Paeniclostridium_sordellii_W2948__.RAST.CDS.3092.
- 10-Formyltetrahydrofolate + N1-(5-Phospho-D-ribosyl)glycinamide => N2-Formyl-N1-(5-phospho-D-ribosyl)glycinamide + H+ + 5,6,7,8-Tetrahydrofolate in the cytoplasm. phosphoribosylglycinamide formyltransferase, irreversible (EC 2.1.2.2), encoded by Paeniclostridium_sordellii_W2948__.RAST.CDS.3094.
- ATP + N2-Formyl-N1-(5-phospho-D-ribosyl)glycinamide + L-glutamine + H2O => ADP + 2-(Formamido)-N1-(5-phospho-D-ribosyl)acetamidine + L-glutamate + H+ + phosphate in the cytoplasm. Phosphoribosylformylglycinamidine Synthase (EC 6.3.5.3), encoded by Paeniclostridium_sordellii_W2948__.RAST.CDS.3091 and unknown gene and Paeniclostridium_sordellii_W2948__.RAST.CDS.3091.
- ATP + 2-(Formamido)-N1-(5-phospho-D-ribosyl)acetamidine => ADP + 5-amino-1-(5-phospho-D-ribosyl)imidazole + 2 H+ + phosphate in the cytoplasm. phosphoribosylaminoimidazole synthase (EC 6.3.3.1), encoded by Paeniclostridium_sordellii_W2948__.RAST.CDS.3095.
- 5-amino-1-(5-phospho-D-ribosyl)imidazole + ATP + Bicarbonate => 5-amino-1-(5-phospho-D-ribosyl)imidazole-4-carboxylate + ADP + H+ + phosphate in the cytoplasm. Phosphoribosylaminoimidazole carboxylase (EC 4.1.1.21), encoded by Paeniclostridium_sordellii_W2948__.RAST.CDS.3098 and unknown gene.
- 5-amino-1-(5-phospho-D-ribosyl)imidazole-4-carboxylate + L-aspartate + ATP => (S)-2-[5-Amino-1-(5-phospho-D-ribosyl)imidazole-4-carboxamido]succinate + ADP + H+ + phosphate in the cytoplasm. phosphoribosylaminoimidazolesuccinocarboxamide synthase (EC 6.3.2.6), encoded by Paeniclostridium_sordellii_W2948__.RAST.CDS.3097.

Genes: Paeniclostridium_sordellii_W2948__.RAST.CDS.2012, Paeniclostridium_sordellii_W2948__.RAST.CDS.3093, Paeniclostridium_sordellii_W2948__.RAST.CDS.3098, Paeniclostridium_sordellii_W2948__.RAST.CDS.3094, Paeniclostridium_sordellii_W2948__.RAST.CDS.3096, Paeniclostridium_sordellii_W2948__.RAST.CDS.3092, Paeniclostridium_sordellii_W2948__.RAST.CDS.3095, Paeniclostridium_sordellii_W2948__.RAST.CDS.3097, Paeniclostridium_sordellii_W2948__.RAST.CDS.3091